# Protein export - Terasakiella halodenitrificans LRMN1-isolate
KEGG pathway thaf03060
Organism: Terasakiella halodenitrificans LRMN1-isolate (Prokaryotes > Bacteria > Alphaproteobacteria > Rhodospirillales)
The steps and any description are KEGG's general ones. This genome's genes are matched to them by orthology.
Only part of this genome's gene assignments is listed here.
Class: Genetic Information Processing > Folding, sorting and degradation

Genes
* secG (ACNI26_10390): preprotein translocase subunit SecG [K03075]
